One subsystem of EMBL GEMs Borrelia afzelii HLJ01, a genome-scale metabolic model of Borrelia afzelii HLJ01: 6 reactions and 2 genes.
The model file names no subsystems; reactions are grouped by the subsystem or pathway that their identifiers have in BiGG, VMH, KEGG or MetaCyc, so a group may be only a fragment of its pathway.

- 7,8-Dihydrofolate + NADP+ <=> NADPH + Folate in the cytosol. Dihydrofolate reductase, no gene assigned.
- ATP + Formate + 5,6,7,8-Tetrahydrofolate => 10-Formyltetrahydrofolate + ADP + Phosphate in the cytosol. Formate-tetrahydrofolate ligase (EC 6.3.4.3), encoded by WP_015055255.1.
- H2O + 5,10-Methenyltetrahydrofolate <=> 10-Formyltetrahydrofolate + H+ in the cytosol. Methenyltetrahydrofolate cyclohydrolase (EC 3.5.4.9), encoded by WP_015055255.1.
- 5,10-Methylenetetrahydrofolate + NADP+ <=> 5,10-Methenyltetrahydrofolate + NADPH in the cytosol. Methylenetetrahydrofolate dehydrogenase (NADP) (EC 1.5.1.5), encoded by WP_015055255.1.
- H2O + 5,10-Methenyltetrahydrofolate => 5-Formyltetrahydrofolate + H+ in the cytosol. Tetrahydrofolate aminomethyltransferase (EC 2.1.2.10), encoded by WP_004789393.1.
- 5-Formyltetrahydrofolate + H+ => H2O + 5,10-Methenyltetrahydrofolate in the cytosol. Aminomethyltransferase (EC 2.1.2.10), no gene assigned.

Subsystem: Folate Metabolism